Fatty Acid Degradation in Mycobacterium flavescens M6
Subsystem of EMBL GEMs Mycobacterium flavescens M6, a genome-scale metabolic model of Mycobacterium flavescens M6. It holds 3 reactions and 8 genes.
The model file names no subsystems; reactions are grouped by the subsystem or pathway that their identifiers have in BiGG, VMH, KEGG or MetaCyc, so a group may be only a fragment of its pathway.

1. Acyl-CoA dehydrogenase (butanoyl-CoA), EC 1.3.99.2
   Crotonoyl-CoA + H+ + Nicotinamide adenine dinucleotide - reduced → Butanoyl-CoA + Nicotinamide adenine dinucleotide  (cytosol)
   Genes: WP_069412938.1 or WP_069413249.1 or WP_069414128.1 or WP_069414711.1 or WP_069415170.1

2. Acyl-CoA dehydrogenase (hexanoyl-CoA), EC 1.3.1.44
   H+ + Trans-Hex-2-enoyl-CoA + Nicotinamide adenine dinucleotide - reduced → Hexanoyl-CoA (n-C6:0CoA) + Nicotinamide adenine dinucleotide  (cytosol)
   Genes: WP_069413249.1 or WP_069414711.1 or WP_069415170.1

3. Fatty acid  CoA ligase  tetradecanoate
   ATP + Coenzyme A + Tetradecanoate (n-C14:0) → AMP + Diphosphate + Tetradecanoyl-CoA (n-C14:0CoA)  (cytosol)
   Genes: WP_069415454.1 or WP_069415734.1 or WP_069416562.1

Genes: WP_069412938.1, WP_069413249.1, WP_069414128.1, WP_069414711.1, WP_069415170.1, WP_069415454.1, WP_069415734.1, WP_069416562.1